O-Antigen nucleotide sugar biosynthesis - Acinetobacter venetianus
KEGG pathway avz00541
Organism: Acinetobacter venetianus (Prokaryotes > Bacteria > other Gammaproteobacteria > Acinetobacter)
Projected from a reference pathway through KEGG orthologs, so not all of it need apply to this organism.
Only part of this genome's gene assignments is listed here.
Class: Metabolism > Glycan biosynthesis and metabolism

[CMP-KDO biosynthesis, ribulose-5P => CMP-KDO (module M00063, complete in this genome)]
(1) D-Ribulose 5-phosphate <=> D-Arabinose 5-phosphate. D-Arabinose 5-phosphate <=> D-Ribulose 5-phosphate (R01530, EC 5.3.1.13). Catalysed by arabinose-5-phosphate isomerase: HWI77_11345.
(2) D-Arabinose 5-phosphate => 3-Deoxy-D-manno-octulosonate 8-phosphate. 3-Deoxy-D-manno-octulosonate 8-phosphate + Orthophosphate <=> Phosphoenolpyruvate + D-Arabinose 5-phosphate + H2O (R03254, EC 2.5.1.55). Catalysed by 2-dehydro-3-deoxyphosphooctonate aldolase (KDO 8-P synthase): kdsA (HWI77_08485).
(3) 3-Deoxy-D-manno-octulosonate 8-phosphate => 3-Deoxy-D-manno-octulosonate. Reaction R03350.
(4) 3-Deoxy-D-manno-octulosonate => CMP-3-deoxy-D-manno-octulosonate. CTP + 3-Deoxy-D-manno-octulosonate <=> Diphosphate + CMP-3-deoxy-D-manno-octulosonate (R03351, EC 2.7.7.38). Catalysed by 3-deoxy-manno-octulosonate cytidylyltransferase (CMP-KDO synthetase): kdsB (HWI77_08925).

[UDP-ManNAcA biosynthesis, UDP-GlcNAc => UDP-ManNAcA (module M01014, complete in this genome)]
(1) UDP-N-acetyl-alpha-D-glucosamine <=> UDP-N-acetyl-D-mannosamine (R00420, EC 5.1.3.14). Catalysed by UDP-N-acetylglucosamine 2-epimerase (non-hydrolysing): wecB (HWI77_16585).
(2) UDP-N-acetyl-D-mannosamine => UDP-N-acetyl-D-mannosaminouronate. UDP-N-acetyl-D-mannosamine + 2 NAD+ + H2O <=> UDP-N-acetyl-D-mannosaminouronate + 2 NADH + 2 H+ (R03317, EC 1.1.1.336). Catalysed by UDP-N-acetyl-D-mannosaminuronic acid dehydrogenase: wecC (HWI77_16580).

[Und-P-alpha-L-Ara4N biosynthesis, UDP-Glc => UDP-L-Ara4FN => Und-P-alpha-L-Ara4N (module M00761, partly present)]
(1) UDP-glucose => UDP-glucuronate. UDP-glucose + H2O + 2 NAD+ <=> UDP-glucuronate + 2 NADH + 2 H+ (R00286, EC 1.1.1.22). Catalysed by UDPglucose 6-dehydrogenase: HWI77_02860, HWI77_16515.
(2) UDP-glucuronate => UDP-L-Ara4O. Reaction R07658.
(3) UDP-L-Ara4O => UDP-L-Ara4N. UDP-L-Ara4O + L-Glutamate <=> UDP-L-Ara4N + 2-Oxoglutarate (R07659, EC 2.6.1.87). Catalysed by UDP-4-amino-4-deoxy-L-arabinose-oxoglutarate aminotransferase: arnB (HWI77_18170).
(4) UDP-L-Ara4N => UDP-L-Ara4FN. Reaction R07660.
(5) UDP-L-Ara4FN => Undecaprenyl phosphate alpha-L-Ara4FN. UDP-L-Ara4FN + di-trans,poly-cis-Undecaprenyl phosphate <=> Undecaprenyl phosphate alpha-L-Ara4FN + UDP (R07661, EC 2.4.2.53). Catalysed by undecaprenyl-phosphate 4-deoxy-4-formamido-L-arabinose transferase: arnC (HWI77_18175).
(6) Undecaprenyl phosphate alpha-L-Ara4FN => Undecaprenyl phosphate alpha-L-Ara4N. Undecaprenyl phosphate alpha-L-Ara4FN + H2O <=> Undecaprenyl phosphate alpha-L-Ara4N + Formate (R07662, EC 3.5.1.-). Catalysed by undecaprenyl phosphate-alpha-L-ara4FN deformylase: HWI77_18185.

[Further reactions]
  D-Glucose 1-phosphate <=> UDP-glucose. UTP + D-Glucose 1-phosphate <=> Diphosphate + UDP-glucose (R00289, EC 2.7.7.9). Catalysed by UTP--glucose-1-phosphate uridylyltransferase: galU (HWI77_16520).
  N-Acetyl-alpha-D-glucosamine 1-phosphate => UDP-N-acetyl-alpha-D-glucosamine. UTP + N-Acetyl-alpha-D-glucosamine 1-phosphate <=> Diphosphate + UDP-N-acetyl-alpha-D-glucosamine (R00416, EC 2.7.7.23). Catalysed by bifunctional UDP-N-acetylglucosamine pyrophosphorylase / glucosamine-1-phosphate N-acetyltransferase: glmU (HWI77_00340).

[Modules complete in this genome]
  CMP-KDO biosynthesis, ribulose-5P => CMP-KDO (M00063)
  UDP-ManNAcA biosynthesis, UDP-GlcNAc => UDP-ManNAcA (M01014)
